Organism: Lonicera japonica
Source: MapMan bin assignment (PLAZA 5.0)

Genes assigned to this bin (1):
- Lj4A211T65

MapMan bin: Protein biosynthesis > ribosome biogenesis > rRNA biosynthesis > post-transcriptional rRNA modification > methylation > rRNA adenosine dimethylase (DIM1B)
Identifier: 17.1.1.2.1.2
Parent bin: Protein biosynthesis > ribosome biogenesis > rRNA biosynthesis > post-transcriptional rRNA modification > methylation
